Lipoprotein biosynthesis (signal peptide cleavage) in Rodentibacter heidelbergensis

Class: Protein modification. Proteins placed by automatic annotation (unreviewed entries).

Other members. Genes: lspA (BKK48_03535, A0A1V3IAT2)
